MapMan bin: Coenzyme metabolism > iron-sulfur cluster assembly machinery > plastidial SUF system > transfer phase > redox-dependent regulator (BolA4)
Species: Lotus japonicus
Database: MapMan bin assignment (PLAZA 5.0)
Identifier: 7.11.1.2.5
Parent bin: Coenzyme metabolism > iron-sulfur cluster assembly machinery > plastidial SUF system > transfer phase

Genes assigned to this bin (1):
- Lj6g0024347
